Organism: Bifidobacterium bombi DSM 19703. Proteins placed by automatic annotation (unreviewed entries).

Member: D-alanine--D-alanine ligase (EC 6.3.2.4). Genes: ddl (BBOMB_1344, A0A086BNI0), ddl (BBOMB_1273, A0A086BPK1)
  2 D-alanine + ATP = D-alanyl-D-alanine + ADP + phosphate + H(+) [RHEA:11224]
Member: UDP-N-acetylmuramate dehydrogenase (EC 1.3.1.98). Genes: murB (BBOMB_1461, A0A086BNT4)
  UDP-N-acetyl-alpha-D-muramate + NADP(+) = UDP-N-acetyl-3-O-(1-carboxyvinyl)-alpha-D-glucosamine + NADPH + H(+) [RHEA:12248]
Member: glutamate racemase (EC 5.1.1.3). Genes: murI (BBOMB_0331, A0A080N2G1)
  L-glutamate = D-glutamate [RHEA:12813]
Member: UDP-N-acetylmuramoyl-L-alanine--D-glutamate ligase (EC 6.3.2.9). Genes: murD (BBOMB_0615, A0A080N655)
  UDP-N-acetyl-alpha-D-muramoyl-L-alanine + D-glutamate + ATP = UDP-N-acetyl-alpha-D-muramoyl-L-alanyl-D-glutamate + ADP + phosphate + H(+) [RHEA:16429]
Member: UDP-N-acetylglucosamine 1-carboxyvinyltransferase (EC 2.5.1.7). Genes: murA (BBOMB_0978, A0A080N6G3)
  phosphoenolpyruvate + UDP-N-acetyl-alpha-D-glucosamine = UDP-N-acetyl-3-O-(1-carboxyvinyl)-alpha-D-glucosamine + phosphate [RHEA:18681]
Member: UDP-N-acetylmuramate--L-alanine ligase (EC 6.3.2.8). Genes: murC (BBOMB_0612, A0A080N308)
  UDP-N-acetyl-alpha-D-muramate + L-alanine + ATP = UDP-N-acetyl-alpha-D-muramoyl-L-alanine + ADP + phosphate + H(+) [RHEA:23372]
Member: UDP-N-acetylmuramoyl-tripeptide--D-alanyl-D-alanine ligase (EC 6.3.2.10). Genes: murF (BBOMB_0617, A0A080N311)
  D-alanyl-D-alanine + UDP-N-acetyl-alpha-D-muramoyl-L-alanyl-gamma-D-glutamyl-meso-2,6-diaminopimelate + ATP = UDP-N-acetyl-alpha-D-muramoyl-L-alanyl-gamma-D-glutamyl-meso-2,6-diaminopimeloyl-D-alanyl-D-alanine + ADP + phosphate + H(+) [RHEA:28374]
Member: phospho-N-acetylmuramoyl-pentapeptide-transferase (EC 2.7.8.13). Genes: mraY (BBOMB_0616, A0A080N4E5)
  UDP-N-acetyl-alpha-D-muramoyl-L-alanyl-gamma-D-glutamyl-meso-2,6-diaminopimeloyl-D-alanyl-D-alanine + di-trans,octa-cis-undecaprenyl phosphate = di-trans,octa-cis-undecaprenyl diphospho-N-acetyl-alpha-D-muramoyl-L-alanyl-D-glutamyl-meso-2,6-diaminopimeloyl-D-alanyl-D-alanine + UMP [RHEA:28386]
Member: undecaprenyldiphospho-muramoylpentapeptide beta-N-acetylglucosaminyltransferase (EC 2.4.1.227). Genes: murG (BBOMB_0613, A0A080N2P6)
  di-trans,octa-cis-undecaprenyl diphospho-N-acetyl-alpha-D-muramoyl-L-alanyl-D-glutamyl-meso-2,6-diaminopimeloyl-D-alanyl-D-alanine + UDP-N-acetyl-alpha-D-glucosamine = di-trans,octa-cis-undecaprenyl diphospho-[N-acetyl-alpha-D-glucosaminyl-(1->4)]-N-acetyl-alpha-D-muramoyl-L-alanyl-D-glutamyl-meso-2,6-diaminopimeloyl-D-alanyl-D-alanine + UDP + H(+) [RHEA:31227]
Member: lipid II isoglutaminyl synthase (glutamine-hydrolyzing) (EC 6.3.5.13); glutaminase (EC 3.5.1.2). Genes: gatD (BBOMB_0710, A0A080N2V3)
  beta-D-GlcNAc-(1->4)-Mur2Ac(oyl-L-Ala-gamma-D-Glu-L-Lys-D-Ala-D-Ala)-di-trans,octa-cis-undecaprenyl diphosphate + L-glutamine + ATP + H2O = beta-D-GlcNAc-(1->4)-Mur2Ac(oyl-L-Ala-D-isoglutaminyl-L-Lys-D-Ala-D-Ala)-di-trans,octa-cis-undecaprenyl diphosphate + L-glutamate + ADP + phosphate + H(+) [RHEA:57928]
  L-glutamine + H2O = L-glutamate + NH4(+) [RHEA:15889]
Member: lipid II isoglutaminyl synthase (glutamine-hydrolyzing) (EC 6.3.5.13). Genes: murT (BBOMB_0711, A0A080N2U1)
  beta-D-GlcNAc-(1->4)-Mur2Ac(oyl-L-Ala-gamma-D-Glu-L-Lys-D-Ala-D-Ala)-di-trans,octa-cis-undecaprenyl diphosphate + L-glutamine + ATP + H2O = beta-D-GlcNAc-(1->4)-Mur2Ac(oyl-L-Ala-D-isoglutaminyl-L-Lys-D-Ala-D-Ala)-di-trans,octa-cis-undecaprenyl diphosphate + L-glutamate + ADP + phosphate + H(+) [RHEA:57928]
  beta-D-GlcNAc-(1->4)-Mur2Ac(oyl-L-Ala-gamma-D-Glu-L-Lys-D-Ala-D-Ala)-di-trans,octa-cis-undecaprenyl diphosphate + ATP = beta-D-GlcNAc-(1->4)-Mur2Ac(oyl-L-Ala-gamma-D-O-P-Glu-L-Lys-D-Ala-D-Ala)-di-trans,octa-cis-undecaprenyl diphosphate + ADP [RHEA:59488]
  beta-D-GlcNAc-(1->4)-Mur2Ac(oyl-L-Ala-gamma-D-O-P-Glu-L-Lys-D-Ala-D-Ala)-di-trans,octa-cis-undecaprenyl diphosphate + NH4(+) = beta-D-GlcNAc-(1->4)-Mur2Ac(oyl-L-Ala-D-isoglutaminyl-L-Lys-D-Ala-D-Ala)-di-trans,octa-cis-undecaprenyl diphosphate + phosphate + H(+) [RHEA:57932]

Pathway: peptidoglycan biosynthesis (cell wall biogenesis) in Bifidobacterium bombi DSM 19703.
